L-threonine biosynthesis in Flaviramulus basaltis

Class: Amino-acid biosynthesis. Proteins placed by automatic annotation (unreviewed entries).

Sub-pathway: L-threonine from L-aspartate
Step 1 of 5: aspartate kinase (EC 2.7.2.4). Genes: SAMN05428642_101518 (A0A1K2IBN0), SAMN05428642_1011009 (A0A1K2IDT8)
  L-aspartate + ATP = 4-phospho-L-aspartate + ADP [RHEA:23776]
Step 1 of 5: aspartate kinase (EC 2.7.2.4); homoserine dehydrogenase (EC 1.1.1.3). Genes: SAMN05428642_1011273 (A0A1K2IFB7), SAMN05428642_102119 (A0A1K2IGZ1)
  L-aspartate + ATP = 4-phospho-L-aspartate + ADP [RHEA:23776]
  L-homoserine + NAD(+) = L-aspartate 4-semialdehyde + NADH + H(+) [RHEA:15757]
  L-homoserine + NADP(+) = L-aspartate 4-semialdehyde + NADPH + H(+) [RHEA:15761]
Step 2 of 5: aspartate-semialdehyde dehydrogenase (EC 1.2.1.11). Genes: asd (SAMN05428642_101855, A0A1K2ICY9)
  L-aspartate 4-semialdehyde + phosphate + NADP(+) = 4-phospho-L-aspartate + NADPH + H(+) [RHEA:24284]
Step 4 of 5: homoserine kinase (EC 2.7.1.39). Genes: thrB (SAMN05428642_102118, A0A1K2IH15)
  L-homoserine + ATP = O-phospho-L-homoserine + ADP + H(+) [RHEA:13985]
Step 5 of 5: threonine synthase (EC 4.2.3.1). Genes: SAMN05428642_102117 (A0A1K2IGV5)
  O-phospho-L-homoserine + H2O = L-threonine + phosphate [RHEA:10840]
